# Arginine and proline metabolism - Conexivisphaera calida
KEGG pathway ccai00330
Organism: Conexivisphaera calida (Prokaryotes > Archaea > Nitrososphaerota > Conexivisphaera)
Derived from the reference map by orthology, which does not show that the pathway is active here.
Class: Metabolism > Amino acid metabolism

## Polyamine biosynthesis, arginine => agmatine => putrescine => spermidine (module M00133, partly present)
1. L-Arginine => Agmatine. Reaction R00566. No gene is listed for this step.
2. Agmatine => Putrescine. Agmatine + H2O <=> Putrescine + Urea (R01157, EC 3.5.3.11). Catalysed by agmatinase: NAS2_0418.
3. New starting compound: S-Adenosyl-L-methionine => S-Adenosylmethioninamine. S-Adenosyl-L-methionine + H+ <=> S-Adenosylmethioninamine + CO2 (R00178, EC 4.1.1.50). Catalysed by S-adenosylmethionine decarboxylase: NAS2_1292.
4. S-Adenosylmethioninamine + Putrescine => Spermidine. S-Adenosylmethioninamine + Putrescine <=> 5'-Methylthioadenosine + Spermidine (R01920, EC 2.5.1.16). Catalysed by spermidine synthase: NAS2_1293.

## Further reactions
- L-Glutamate 5-semialdehyde => L-Glutamate. L-Glutamate 5-semialdehyde + NADP+ + H2O <=> L-Glutamate + NADPH + H+ (R13148, EC 1.2.1.88). Catalysed by 1-pyrroline-5-carboxylate dehydrogenase: NAS2_1167.
- Creatinine <=> Creatine. Creatinine + H2O <=> Creatine (R01884, EC 3.5.2.10). Catalysed by creatinine amidohydrolase: NAS2_0576.
- N-Methylhydantoin <=> N-Carbamoylsarcosine. ATP + N-Methylhydantoin + 2 H2O <=> ADP + Orthophosphate + N-Carbamoylsarcosine (R03187, EC 3.5.2.14). Catalysed by N-methylhydantoinase A: NAS2_0028; N-methylhydantoinase B: NAS2_0027.
- L-Glutamate 5-semialdehyde => L-Glutamate. L-Glutamate 5-semialdehyde + NAD+ + H2O <=> L-Glutamate + NADH + H+ (R00245, EC 1.2.1.88). Catalysed by 1-pyrroline-5-carboxylate dehydrogenase: NAS2_1167.
- (S)-1-Pyrroline-5-carboxylate => L-Glutamate. (S)-1-Pyrroline-5-carboxylate + NAD+ + 2 H2O <=> L-Glutamate + NADH + H+ (R00707, EC 1.2.1.88). Catalysed by 1-pyrroline-5-carboxylate dehydrogenase: NAS2_1167.
- L-4-Hydroxyglutamate semialdehyde => L-erythro-4-Hydroxyglutamate. L-erythro-4-Hydroxyglutamate + NADH + H+ <=> L-4-Hydroxyglutamate semialdehyde + NAD+ + H2O (R05051, EC 1.2.1.88). Catalysed by 1-pyrroline-5-carboxylate dehydrogenase: NAS2_1167.
- L-erythro-4-Hydroxyglutamate => (4R)-4-Hydroxy-2-oxoglutarate. L-erythro-4-Hydroxyglutamate + 2-Oxoglutarate <=> (4R)-4-Hydroxy-2-oxoglutarate + L-Glutamate (R05052, EC 2.6.1.1). Catalysed by aspartate aminotransferase: NAS2_0464, NAS2_0788.
- L-1-Pyrroline-3-hydroxy-5-carboxylate => L-erythro-4-Hydroxyglutamate. L-1-Pyrroline-3-hydroxy-5-carboxylate + NAD+ + 2 H2O <=> L-erythro-4-Hydroxyglutamate + NADH + H+ (R04444, EC 1.2.1.88). Catalysed by 1-pyrroline-5-carboxylate dehydrogenase: NAS2_1167.
- L-1-Pyrroline-3-hydroxy-5-carboxylate => L-erythro-4-Hydroxyglutamate. L-1-Pyrroline-3-hydroxy-5-carboxylate + NADP+ + 2 H2O <=> L-erythro-4-Hydroxyglutamate + NADPH + H+ (R04445, EC 1.2.1.88). Catalysed by 1-pyrroline-5-carboxylate dehydrogenase: NAS2_1167.

## Other genes on the map
- NAS2_1106: Uncharacterized protein [K28013; EC 4.3.1.12]
